Organism: Homo sapiens

Components:
- ME2 (NAD-dependent malic enzyme, mitochondrial, UniProt P23368)
- TST (Thiosulfate sulfurtransferase, UniProt Q16762)
- TMEM184A (Transmembrane protein 184A, UniProt Q6ZMB5)

hu.MAP: huMAP3_08194.1
Evidence: machine learning method evidence used in automatic assertion (ECO:0008004)

Complex: Predicted complex ME2-TMEM184A-TST
Complex Portal accession: CPX-20524